One subsystem of EMBL GEMs Methyloceanibacter methanicus R 67174, a genome-scale metabolic model of Methyloceanibacter methanicus R 67174: 113 reactions and 14 genes.
The model file names no subsystems; reactions are grouped by the subsystem or pathway that their identifiers have in BiGG, VMH, KEGG or MetaCyc, so a group may be only a fragment of its pathway.

- Dodecanoyl-ACP (n-C12:0ACP) + H+ + Phosphate => Acyl carrier protein + Dodecanoly-phosphate (n-C12:0) in the cytosol. Acyl-(acyl carrier protein):phosphate acyltransferase (C12:0), encoded by WP_083240678.1 or (WP_069436216.1 and WP_083240678.1).
- Dodecanoly-phosphate (n-C12:0) + Glycerol 3-phosphate => 1-dodecanoyl-sn-glycerol 3-phosphate + H+ + Phosphate in the cytosol. Acyl-phosphate:glycerol-3-phosphate acyltransferase (C12:0), encoded by WP_083240744.1.
- 1-dodecanoyl-sn-glycerol 3-phosphate + Dodecanoyl-ACP (n-C12:0ACP) => Acyl carrier protein + 1,2-didodecanoyl-sn-glycerol 3-phosphate in the cytosol. 1-tetradecanoyl-sn-glycerol 3-phosphate O-acyltransferase (n-C12:0) (EC 2.3.1.51), encoded by WP_069436487.1.
- CTP + H+ + 1,2-didodecanoyl-sn-glycerol 3-phosphate => CDP-1,2-didodecanoylglycerol + Diphosphate in the cytosol. CDP-diacylglycerol synthetase (n-C12:0) (EC 2.7.7.41), encoded by WP_083240320.1.
- CDP-1,2-didodecanoylglycerol + Glycerol 3-phosphate => CMP + H+ + Phosphatidylglycerophosphate (didodecanoyl, n-C12:0) in the cytosol. Phosphatidylglycerol synthase (n-C12:0) (EC 2.7.8.5), encoded by WP_069437007.1 or WP_069437986.1.
- H2O + 1,2-didodecanoyl-sn-glycerol 3-phosphate => 1,2-Diacyl-sn-glycerol (didodecanoyl, n-C12:0) + Phosphate in the cytosol. Phosphatidate phosphatase (n-C12:0), no gene assigned.
- 1,2-Diacyl-sn-glycerol (didodecanoyl, n-C12:0) + ATP => ADP + H+ + 1,2-didodecanoyl-sn-glycerol 3-phosphate in the cytosol. Diacylglycerol kinase (n-C12:0), encoded by WP_083240407.1.
- H+ + Myristoyl-ACP (n-C14:0ACP) + Phosphate => Acyl carrier protein + Tetradecanoyl-phosphate (n-C14:0) in the cytosol. Acyl-(acyl carrier protein):phosphate acyltransferase (C14:0), encoded by WP_083240678.1 or (WP_069436216.1 and WP_083240678.1).
- Glycerol 3-phosphate + Tetradecanoyl-phosphate (n-C14:0) => 1-tetradecanoyl-sn-glycerol 3-phosphate + H+ + Phosphate in the cytosol. Acyl-phosphate:glycerol-3-phosphate acyltransferase (C14:0), encoded by WP_083240744.1.
- 1-tetradecanoyl-sn-glycerol 3-phosphate + Myristoyl-ACP (n-C14:0ACP) => Acyl carrier protein + 1,2-ditetradecanoyl-sn-glycerol 3-phosphate in the cytosol. 1-tetradecanoyl-sn-glycerol 3-phosphate O-acyltransferase (n-C14:0) (EC 2.3.1.51), encoded by WP_069436487.1.
- CTP + H+ + 1,2-ditetradecanoyl-sn-glycerol 3-phosphate => CDP-1,2-ditetradecanoylglycerol + Diphosphate in the cytosol. CDP-diacylglycerol synthetase (n-C14:0) (EC 2.7.7.41), encoded by WP_083240320.1.
- CDP-1,2-ditetradecanoylglycerol + Glycerol 3-phosphate => CMP + H+ + Phosphatidylglycerophosphate (ditetradecanoyl, n-C14:0) in the cytosol. Phosphatidylglycerol synthase (n-C14:0), encoded by WP_069437986.1.
- H2O + 1,2-ditetradecanoyl-sn-glycerol 3-phosphate => 1,2-Diacyl-sn-glycerol (ditetradecanoyl, n-C14:0) + Phosphate in the cytosol. Phosphatidate phosphatase (n-C14:0), no gene assigned.
- 1,2-Diacyl-sn-glycerol (ditetradecanoyl, n-C14:0) + ATP => ADP + H+ + 1,2-ditetradecanoyl-sn-glycerol 3-phosphate in the cytosol. Diacylglycerol kinase (n-C14:0), encoded by WP_083240407.1.
- H+ + Phosphate + Cis-tetradec-7-enoyl-[acyl-carrier protein] (n-C14:1) => Acyl carrier protein + Tetradecanoyl-phosphate (n-C14:1) in the cytosol. Acyl-(acyl carrier protein):phosphate acyltransferase (C14:1), encoded by WP_083240678.1 or (WP_069436216.1 and WP_083240678.1).
- Glycerol 3-phosphate + Tetradecanoyl-phosphate (n-C14:1) => 1-tetradec-7-enoyl-sn-glycerol 3-phosphate + H+ + Phosphate in the cytosol. Acyl-phosphate:glycerol-3-phosphate acyltransferase (C14:1), encoded by WP_083240744.1.
- 1-tetradec-7-enoyl-sn-glycerol 3-phosphate + Cis-tetradec-7-enoyl-[acyl-carrier protein] (n-C14:1) => Acyl carrier protein + 1,2-ditetradec-7-enoyl-sn-glycerol 3-phosphate in the cytosol. 1-tetradec-7-enoyl-sn-glycerol 3-phosphate O-acyltransferase (n-C14:1) (EC 2.3.1.51), encoded by WP_069436487.1.
- CTP + H+ + 1,2-ditetradec-7-enoyl-sn-glycerol 3-phosphate => CDP-1,2-ditetradec-7-enoylglycerol + Diphosphate in the cytosol. CDP-diacylglycerol synthetase (n-C14:1) (EC 2.7.7.41), encoded by WP_083240320.1.
- CDP-1,2-ditetradec-7-enoylglycerol + Glycerol 3-phosphate => CMP + H+ + Phosphatidylglycerophosphate (ditetradec-7-enoyl, n-C14:1) in the cytosol. Phosphatidylglycerol synthase (n-C14:1), encoded by WP_069437986.1.
- H2O + 1,2-ditetradec-7-enoyl-sn-glycerol 3-phosphate => 1,2-Diacyl-sn-glycerol (ditetradec-7-enoyl, n-C14:1) + Phosphate in the cytosol. Phosphatidate phosphatase (n-C14:1), no gene assigned.
- 1,2-Diacyl-sn-glycerol (ditetradec-7-enoyl, n-C14:1) + ATP => ADP + H+ + 1,2-ditetradec-7-enoyl-sn-glycerol 3-phosphate in the cytosol. Diacylglycerol kinase (n-C14:1), encoded by WP_083240407.1.
- H+ + Palmitoyl-ACP (n-C16:0ACP) + Phosphate => Acyl carrier protein + Hexadecanoyl-phosphate (n-C16:0) in the cytosol. Acyl-(acyl carrier protein):phosphate acyltransferase (C16:0), encoded by WP_083240678.1 or (WP_069436216.1 and WP_083240678.1).
- Glycerol 3-phosphate + Hexadecanoyl-phosphate (n-C16:0) => 1-hexadecanoyl-sn-glycerol 3-phosphate + H+ + Phosphate in the cytosol. Acyl-phosphate:glycerol-3-phosphate acyltransferase (C16:0), encoded by WP_083240744.1.
- 1-hexadecanoyl-sn-glycerol 3-phosphate + Palmitoyl-ACP (n-C16:0ACP) => Acyl carrier protein + 1,2-dihexadecanoyl-sn-glycerol 3-phosphate in the cytosol. 1-hexadecanoyl-sn-glycerol 3-phosphate O-acyltransferase (n-C16:0) (EC 2.3.1.51), encoded by WP_069436487.1.
- CTP + H+ + 1,2-dihexadecanoyl-sn-glycerol 3-phosphate => CDP-1,2-dihexadecanoylglycerol + Diphosphate in the cytosol. CDP-diacylglycerol synthetase (n-C16:0) (EC 2.7.7.41), encoded by WP_083240320.1.
- CDP-1,2-dihexadecanoylglycerol + Myo-Inositol => CMP + H+ + Phosphatidyl 1D myo inositol in the cytosol. CDPPT160, no gene assigned.
- CDP-1,2-dihexadecanoylglycerol + Glycerol 3-phosphate => CMP + H+ + Phosphatidylglycerophosphate (dihexadecanoyl, n-C16:0) in the cytosol. Phosphatidylglycerol synthase (n-C16:0) (EC 2.7.8.5), encoded by WP_069437007.1 or WP_069437986.1.
- CDP-1,2-dihexadecanoylglycerol + L-Serine => CMP + H+ + Phosphatidylserine (dihexadecanoyl, n-C16:0) in the cytosol. Phosphatidylserine syntase (n-C16:0) (EC 2.7.8.8), encoded by WP_069437946.1.
- H+ + Phosphatidylserine (dihexadecanoyl, n-C16:0) => CO2 + Phosphatidylethanolamine (dihexadecanoyl, n-C16:0) in the cytosol. Phosphatidylserine decarboxylase (n-C16:0) (EC 4.1.1.65), encoded by WP_083240714.1.
- H+ + Cis-hexadec-9-enoyl-[acyl-carrier protein] (n-C16:1) + Phosphate => Acyl carrier protein + Hexadecanoyl-phosphate (n-C16:1) in the cytosol. Acyl-(acyl carrier protein):phosphate acyltransferase (C16:1), encoded by WP_083240678.1 or (WP_069436216.1 and WP_083240678.1).
- Glycerol 3-phosphate + Hexadecanoyl-phosphate (n-C16:1) => 1-hexadec-9-enoyl-sn-glycerol 3-phosphate + H+ + Phosphate in the cytosol. Acyl-phosphate:glycerol-3-phosphate acyltransferase (C16:1), encoded by WP_083240744.1.
- 1-hexadec-9-enoyl-sn-glycerol 3-phosphate + Cis-hexadec-9-enoyl-[acyl-carrier protein] (n-C16:1) => Acyl carrier protein + 1,2-dihexadec-9-enoyl-sn-glycerol 3-phosphate in the cytosol. 1-hexadec-7-enoyl-sn-glycerol 3-phosphate O-acyltransferase (n-C16:1) (EC 2.3.1.51), encoded by WP_069436487.1.
- CTP + H+ + 1,2-dihexadec-9-enoyl-sn-glycerol 3-phosphate => CDP-1,2-dihexadec-9-enoylglycerol + Diphosphate in the cytosol. CDP-diacylglycerol synthetase (n-C16:1) (EC 2.7.7.41), encoded by WP_083240320.1.
- CDP-1,2-dihexadec-9-enoylglycerol + Glycerol 3-phosphate => CMP + H+ + Phosphatidylglycerophosphate (dihexadec-9-enoyl, n-C16:1) in the cytosol. Phosphatidylglycerol synthase (n-C16:1) (EC 2.7.8.5), encoded by WP_069437007.1 or WP_069437986.1.
- H2O + 1,2-dihexadec-9-enoyl-sn-glycerol 3-phosphate => 1,2-Diacyl-sn-glycerol (dihexadec-9-enoyl, n-C16:1) + Phosphate in the cytosol. Phosphatidate phosphatase (n-C16:1), no gene assigned.
- 1,2-Diacyl-sn-glycerol (dihexadec-9-enoyl, n-C16:1) + ATP => ADP + H+ + 1,2-dihexadec-9-enoyl-sn-glycerol 3-phosphate in the cytosol. Diacylglycerol kinase (n-C16:1), encoded by WP_083240407.1.
- H+ + Octadecanoyl-ACP (n-C18:0ACP) + Phosphate => Acyl carrier protein + Octadecanoyl-phosphate (n-C18:0) in the cytosol. Acyl-(acyl carrier protein):phosphate acyltransferase (C18:0), encoded by WP_083240678.1 or (WP_069436216.1 and WP_083240678.1).
- Glycerol 3-phosphate + Octadecanoyl-phosphate (n-C18:0) => 1-octadecanoyl-sn-glycerol 3-phosphate + H+ + Phosphate in the cytosol. Acyl-phosphate:glycerol-3-phosphate acyltransferase (C18:0), encoded by WP_083240744.1.
- 1-octadecanoyl-sn-glycerol 3-phosphate + Octadecanoyl-ACP (n-C18:0ACP) => Acyl carrier protein + 1,2-dioctadecanoyl-sn-glycerol 3-phosphate in the cytosol. 1-octadecanoyl-sn-glycerol 3-phosphate O-acyltransferase (n-C18:0) (EC 2.3.1.51), encoded by WP_069436487.1.
- CTP + H+ + 1,2-dioctadecanoyl-sn-glycerol 3-phosphate => CDP-1,2-dioctadecanoylglycerol + Diphosphate in the cytosol. CDP-diacylglycerol synthetase (n-C18:0) (EC 2.7.7.41), encoded by WP_083240320.1.
- CDP-1,2-dioctadecanoylglycerol + Glycerol 3-phosphate => CMP + H+ + Phosphatidylglycerophosphate (dioctadecanoyl, n-C18:0) in the cytosol. Phosphatidylglycerol synthase (n-C18:0) (EC 2.7.8.5), encoded by WP_069437007.1 or WP_069437986.1.
- CDP-1,2-dioctadecanoylglycerol + L-Serine => CMP + H+ + Phosphatidylserine (dioctadecanoyl, n-C18:0) in the cytosol. Phosphatidylserine syntase (n-C18:0) (EC 2.7.8.8), encoded by WP_069437946.1.
- H+ + Phosphatidylserine (dioctadecanoyl, n-C18:0) => CO2 + Phosphatidylethanolamine (dioctadecanoyl, n-C18:0) in the cytosol. Phosphatidylserine decarboxylase (n-C18:0) (EC 4.1.1.65), encoded by WP_083240714.1.
- H2O + 1,2-dioctadecanoyl-sn-glycerol 3-phosphate => 1,2-Diacyl-sn-glycerol (dioctadecanoyl, n-C18:0) + Phosphate in the cytosol. Phosphatidate phosphatase (n-C18:0), no gene assigned.
- 1,2-Diacyl-sn-glycerol (dioctadecanoyl, n-C18:0) + ATP => ADP + H+ + 1,2-dioctadecanoyl-sn-glycerol 3-phosphate in the cytosol. Diacylglycerol kinase (n-C18:0), encoded by WP_083240407.1.
- H+ + Cis-octadec-11-enoyl-[acyl-carrier protein] (n-C18:1) + Phosphate => Acyl carrier protein + Octadecanoyl-phosphate (n-C18:1) in the cytosol. Acyl-(acyl carrier protein):phosphate acyltransferase (C18:1), encoded by WP_083240678.1 or (WP_069436216.1 and WP_083240678.1).
- Glycerol 3-phosphate + Octadecanoyl-phosphate (n-C18:1) => 1-octadec-11-enoyl-sn-glycerol 3-phosphate + H+ + Phosphate in the cytosol. Acyl-phosphate:glycerol-3-phosphate acyltransferase (C18:1), encoded by WP_083240744.1.
- 1-octadec-11-enoyl-sn-glycerol 3-phosphate + Cis-octadec-11-enoyl-[acyl-carrier protein] (n-C18:1) => Acyl carrier protein + 1,2-dioctadec-11-enoyl-sn-glycerol 3-phosphate in the cytosol. 1-octadec-7-enoyl-sn-glycerol 3-phosphate O-acyltransferase (n-C18:1) (EC 2.3.1.51), encoded by WP_069436487.1.
- CTP + H+ + 1,2-dioctadec-11-enoyl-sn-glycerol 3-phosphate => CDP-1,2-dioctadec-11-enoylglycerol + Diphosphate in the cytosol. CDP-diacylglycerol synthetase (n-C18:1) (EC 2.7.7.41), encoded by WP_083240320.1.
- CDP-1,2-dioctadec-11-enoylglycerol + Glycerol 3-phosphate => CMP + H+ + Phosphatidylglycerophosphate (dioctadec-11-enoyl, n-C18:1) in the cytosol. Phosphatidylglycerol synthase (n-C18:1) (EC 2.7.8.5), encoded by WP_069437007.1 or WP_069437986.1.
- H2O + 1,2-dioctadec-11-enoyl-sn-glycerol 3-phosphate => 1,2-Diacyl-sn-glycerol (dioctadec-11-enoyl, n-C18:1) + Phosphate in the cytosol. Phosphatidate phosphatase (n-C18:1), no gene assigned.
- 1,2-Diacyl-sn-glycerol (dioctadec-11-enoyl, n-C18:1) + ATP => ADP + H+ + 1,2-dioctadec-11-enoyl-sn-glycerol 3-phosphate in the cytosol. Diacylglycerol kinase (n-C18:1), encoded by WP_083240407.1.
- 1,2-Diacyl-sn-glycerol (dihexadecanoyl, n-C16:0) + ATP => ADP + H+ + 1,2-dihexadecanoyl-sn-glycerol 3-phosphate in the cytosol. Diacylglycerol kinase (n-C16:0) (EC 2.7.1.107), encoded by WP_083240407.1.
- 2-tetradec-7-enoyl-sn-glycerol 3-phosphate + H2O => Glycerol 3-phosphate + 2 H+ + Tetradecenoate (n-C14:1) in the cytosol. Lysophospholipase L2 (2-acylglycerophosphotidate, n-C14:1) (EC 3.1.1.5), encoded by WP_069437145.1.
- Glycerol 3-phosphate + NAD+ <=> Dihydroxyacetone phosphate + H+ + NADH in the cytosol. Glycerol-3-phosphate dehydrogenase (NAD) (EC 1.1.1.94), encoded by WP_069435973.1 or WP_069436112.1.
- 2-Acyl-sn-glycero-3-phosphoethanolamine (n-C14:1) + ATP + Tetradecenoate (n-C14:1) => AMP + Phosphatidylethanolamine (ditetradec-7-enoyl, n-C14:1) + Diphosphate in the cytosol. 2-acyl-glycerophospho-ethanolamine acyltransferase (n-C14:1), encoded by WP_069436487.1.
- 2-Acyl-sn-glycero-3-phosphoglycerol (n-C14:1) + ATP + Tetradecenoate (n-C14:1) => AMP + Phosphatidylglycerol (ditetradec-7-enoyl, n-C14:1) + Diphosphate in the cytosol. 2-acyl-glycerophospho-glycerol acyltransferase (n-C14:1), encoded by WP_069436487.1.
- 2-hexadec-9-enoyl-sn-glycerol 3-phosphate + H2O => Glycerol 3-phosphate + 2 H+ + Hexadecenoate (n-C16:1) in the cytosol. Lysophospholipase L2 (2-acylglycerophosphotidate, n-C16:1), encoded by WP_069437145.1.
- 2-Acyl-sn-glycero-3-phosphoethanolamine (n-C16:1) + ATP + Hexadecenoate (n-C16:1) => AMP + Phosphatidylethanolamine (dihexadec-9enoyl, n-C16:1) + Diphosphate in the cytosol. 2-acyl-glycerophospho-ethanolamine acyltransferase (n-C16:1), encoded by WP_069436487.1.
- 2-Acyl-sn-glycero-3-phosphoglycerol (n-C16:1) + ATP + Hexadecenoate (n-C16:1) => AMP + Phosphatidylglycerol (dihexadec-9-enoyl, n-C16:1) + Diphosphate in the cytosol. 2-acyl-glycerophospho-glycerol acyltransferase (n-C16:1), encoded by WP_069436487.1.
- 2-Acyl-sn-glycero-3-phosphoglycerol (n-C12:0) + H2O => Dodecanoate (n-C12:0) + Glycerophosphoglycerol + H+ in the cytosol. Lysophospholipase L2 (2-acylglycerophosphoglycerol, n-C12:0), encoded by WP_069437145.1.
- 2-Acyl-sn-glycero-3-phosphoethanolamine (n-C12:0) + ATP + Dodecanoate (n-C12:0) => AMP + Phosphatidylethanolamine (didodecanoyl, n-C12:0) + Diphosphate in the cytosol. 2-acyl-glycerophospho-ethanolamine acyltransferase (n-C12:0), encoded by WP_069436487.1.
- 2-Acyl-sn-glycero-3-phosphoglycerol (n-C12:0) + ATP + Dodecanoate (n-C12:0) => AMP + Phosphatidylglycerol (didodecanoyl, n-C12:0) + Diphosphate in the cytosol. 2-acyl-glycerophospho-glycerol acyltransferase (n-C12:0), encoded by WP_069436487.1.
- Glycerophosphoglycerol + H2O => Glycerol + Glycerol 3-phosphate + H+ in the cytosol. Glycerophosphodiester phosphodiesterase (Glycerophosphoglycerol) (EC 3.1.4.46), no gene assigned.
- 2-Acyl-sn-glycero-3-phosphoglycerol (n-C14:0) + H2O => Glycerophosphoglycerol + H+ + Tetradecanoate (n-C14:0) in the cytosol. Lysophospholipase L2 (2-acylglycerophosphoglycerol, n-C14:0), encoded by WP_069437145.1.
- 2-Acyl-sn-glycero-3-phosphoethanolamine (n-C14:0) + ATP + Tetradecanoate (n-C14:0) => AMP + Phosphatidylethanolamine (ditetradecanoyl, n-C14:0) + Diphosphate in the cytosol. 2-acyl-glycerophospho-ethanolamine acyltransferase (n-C14:0), encoded by WP_069436487.1.
- 2-Acyl-sn-glycero-3-phosphoglycerol (n-C14:0) + ATP + Tetradecanoate (n-C14:0) => AMP + Phosphatidylglycerol (ditetradecanoyl, n-C14:0) + Diphosphate in the cytosol. 2-acyl-glycerophospho-glycerol acyltransferase (n-C14:0), encoded by WP_069436487.1.
- 2-Acyl-sn-glycero-3-phosphoglycerol (n-C14:1) + H2O => Glycerophosphoglycerol + H+ + Tetradecenoate (n-C14:1) in the cytosol. Lysophospholipase L2 (2-acylglycerophosphoglycerol, n-C14:1), encoded by WP_069437145.1.
- 2-Acyl-sn-glycero-3-phosphoglycerol (n-C16:0) + H2O => Glycerophosphoglycerol + H+ + Hexadecanoate (n-C16:0) in the cytosol. Lysophospholipase L2 (2-acylglycerophosphoglycerol, n-C16:0), encoded by WP_069437145.1.
- 2-Acyl-sn-glycero-3-phosphoethanolamine (n-C16:0) + ATP + Hexadecanoate (n-C16:0) => AMP + Phosphatidylethanolamine (dihexadecanoyl, n-C16:0) + Diphosphate in the cytosol. 2-acyl-glycerophospho-ethanolamine acyltransferase (n-C16:0) (EC 2.3.1.40), encoded by WP_069436487.1.
- 2-Acyl-sn-glycero-3-phosphoglycerol (n-C16:0) + ATP + Hexadecanoate (n-C16:0) => AMP + Phosphatidylglycerol (dihexadecanoyl, n-C16:0) + Diphosphate in the cytosol. 2-acyl-glycerophospho-glycerol acyltransferase (n-C16:0), encoded by WP_069436487.1.
- 2-Acyl-sn-glycero-3-phosphoglycerol (n-C16:1) + H2O => Glycerophosphoglycerol + H+ + Hexadecenoate (n-C16:1) in the cytosol. Lysophospholipase L2 (2-acylglycerophosphoglycerol, n-C16:1), encoded by WP_069437145.1.
- 2-Acyl-sn-glycero-3-phosphoglycerol (n-C18:0) + H2O => Glycerophosphoglycerol + H+ + Octadecanoate (n-C18:0) in the cytosol. Lysophospholipase L2 (2-acylglycerophosphoglycerol, n-C18:0), encoded by WP_069437145.1.
- 2-Acyl-sn-glycero-3-phosphoethanolamine (n-C18:0) + ATP + Octadecanoate (n-C18:0) => AMP + Phosphatidylethanolamine (dioctadecanoyl, n-C18:0) + Diphosphate in the cytosol. 2-acyl-glycerophospho-ethanolamine acyltransferase (n-C18:0) (EC 2.3.1.40), encoded by WP_069436487.1.
- 2-Acyl-sn-glycero-3-phosphoglycerol (n-C18:0) + ATP + Octadecanoate (n-C18:0) => AMP + Phosphatidylglycerol (dioctadecanoyl, n-C18:0) + Diphosphate in the cytosol. 2-acyl-glycerophospho-glycerol acyltransferase (n-C18:0), encoded by WP_069436487.1.
- 2-Acyl-sn-glycero-3-phosphoglycerol (n-C18:1) + H2O => Glycerophosphoglycerol + H+ + Octadecenoate (n-C18:1) in the cytosol. Lysophospholipase L2 (2-acylglycerophosphoglycerol, n-C18:1), encoded by WP_069437145.1.
- 2-Acyl-sn-glycero-3-phosphoethanolamine (n-C18:1) + ATP + Octadecenoate (n-C18:1) => AMP + Phosphatidylethanolamine (dioctadec-11-enoyl, n-C18:1) + Diphosphate in the cytosol. 2-acyl-glycerophospho-ethanolamine acyltransferase (n-C18:1), encoded by WP_069436487.1.
- 2-Acyl-sn-glycero-3-phosphoglycerol (n-C18:1) + ATP + Octadecenoate (n-C18:1) => AMP + Phosphatidylglycerol (dioctadec-11-enoyl, n-C18:1) + Diphosphate in the cytosol. 2-acyl-glycerophospho-glycerol acyltransferase (n-C18:1), encoded by WP_069436487.1.
- H2O + Phosphatidylglycerophosphate (didodecanoyl, n-C12:0) => Phosphatidylglycerol (didodecanoyl, n-C12:0) + Phosphate in the periplasm. Phosphatidylglycerol phosphate phosphatase (periplasm, n-C14:0) (EC 3.1.3.27), no gene assigned.
- H2O + Phosphatidylglycerol (didodecanoyl, n-C12:0) => 2-Acyl-sn-glycero-3-phosphoglycerol (n-C12:0) + Dodecanoate (n-C12:0) + H+ in the periplasm. Phospholipase A1 (phosphatidylglycerol, n-C12:0) (periplasm), no gene assigned.
- H2O + Phosphatidylglycerophosphate (ditetradecanoyl, n-C14:0) => Phosphatidylglycerol (ditetradecanoyl, n-C14:0) + Phosphate in the periplasm. Phosphatidylglycerol phosphate phosphatase (periplasm, n-C14:0), no gene assigned.
- H2O + Phosphatidylglycerol (ditetradecanoyl, n-C14:0) => 2-Acyl-sn-glycero-3-phosphoglycerol (n-C14:0) + H+ + Tetradecanoate (n-C14:0) in the periplasm. Phospholipase A1 (phosphatidylglycerol, n-C14:0) (periplasm), no gene assigned.
- H2O + Phosphatidylglycerophosphate (ditetradec-7-enoyl, n-C14:1) => Phosphatidylglycerol (ditetradec-7-enoyl, n-C14:1) + Phosphate in the periplasm. Phosphatidylglycerol phosphate phosphatase (periplasm, n-C14:1), no gene assigned.
- H2O + Phosphatidylglycerol (ditetradec-7-enoyl, n-C14:1) => 2-Acyl-sn-glycero-3-phosphoglycerol (n-C14:1) + H+ + Tetradecenoate (n-C14:1) in the periplasm. Phospholipase A1 (phosphatidylglycerol, n-C14:1) (periplasm), no gene assigned.
- H2O + Phosphatidylglycerophosphate (dihexadecanoyl, n-C16:0) => Phosphatidylglycerol (dihexadecanoyl, n-C16:0) + Phosphate in the periplasm. Phosphatidylglycerol phosphate phosphatase (periplasm, n-C16:0) (EC 3.1.3.27), no gene assigned.
- H2O + Phosphatidylglycerol (dihexadecanoyl, n-C16:0) => 2-Acyl-sn-glycero-3-phosphoglycerol (n-C16:0) + H+ + Hexadecanoate (n-C16:0) in the periplasm. Phospholipase A1 (phosphatidylglycerol, n-C16:0) (periplasm), no gene assigned.
- H2O + Phosphatidylglycerophosphate (dihexadec-9-enoyl, n-C16:1) => Phosphatidylglycerol (dihexadec-9-enoyl, n-C16:1) + Phosphate in the periplasm. Phosphatidylglycerol phosphate phosphatase (periplasm, n-C16:1) (EC 3.1.3.27), no gene assigned.
- H2O + Phosphatidylglycerol (dihexadec-9-enoyl, n-C16:1) => 2-Acyl-sn-glycero-3-phosphoglycerol (n-C16:1) + H+ + Hexadecenoate (n-C16:1) in the periplasm. Phospholipase A1 (phosphatidylglycerol, n-C16:1) (periplasm), no gene assigned.
- H2O + Phosphatidylglycerophosphate (dioctadecanoyl, n-C18:0) => Phosphatidylglycerol (dioctadecanoyl, n-C18:0) + Phosphate in the periplasm. Phosphatidylglycerol phosphate phosphatase (periplasm, n-C18:0) (EC 3.1.3.27), no gene assigned.
- H2O + Phosphatidylglycerol (dioctadecanoyl, n-C18:0) => 2-Acyl-sn-glycero-3-phosphoglycerol (n-C18:0) + H+ + Octadecanoate (n-C18:0) in the periplasm. Phospholipase A1 (phosphatidylglycerol, n-C18:0) (periplasm), no gene assigned.
- H2O + Phosphatidylglycerophosphate (dioctadec-11-enoyl, n-C18:1) => Phosphatidylglycerol (dioctadec-11-enoyl, n-C18:1) + Phosphate in the periplasm. Phosphatidylglycerol phosphate phosphatase (periplasm, n-C18:1) (EC 3.1.3.27), no gene assigned.
- H2O + Phosphatidylglycerol (dioctadec-11-enoyl, n-C18:1) => 2-Acyl-sn-glycero-3-phosphoglycerol (n-C18:1) + H+ + Octadecenoate (n-C18:1) in the periplasm. Phospholipase A1 (phosphatidylglycerol, n-C18:1) (periplasm), no gene assigned.
- H2O + 1,2-ditetradec-7-enoyl-sn-glycerol 3-phosphate => 2-tetradec-7-enoyl-sn-glycerol 3-phosphate + Tetradecenoate (n-C14:1) in the periplasm. Phospholipase A1 (phosphatidate, n-C14:1) (periplasm) (EC 3.1.1.32), no gene assigned.
- H2O + 1,2-dihexadec-9-enoyl-sn-glycerol 3-phosphate => 2-hexadec-9-enoyl-sn-glycerol 3-phosphate + Hexadecenoate (n-C16:1) in the periplasm. Phospholipase A1 (phosphatidate, n-C16:1) (periplasm), no gene assigned.
- H2O + Phosphatidylethanolamine (didodecanoyl, n-C12:0) => 2-Acyl-sn-glycero-3-phosphoethanolamine (n-C12:0) + Dodecanoate (n-C12:0) + H+ in the periplasm. Phospholipase A1 (phosphatidylethanolamine, n-C12:0) (periplasm), no gene assigned.
- H2O + Phosphatidylethanolamine (ditetradecanoyl, n-C14:0) => 2-Acyl-sn-glycero-3-phosphoethanolamine (n-C14:0) + H+ + Tetradecanoate (n-C14:0) in the periplasm. Phospholipase A1 (phosphatidylethanolamine, n-C14:0) (periplasm), no gene assigned.
- H2O + Phosphatidylethanolamine (ditetradec-7-enoyl, n-C14:1) => 2-Acyl-sn-glycero-3-phosphoethanolamine (n-C14:1) + H+ + Tetradecenoate (n-C14:1) in the periplasm. Phospholipase A1 (phosphatidylethanolamine, n-C14:1) (periplasm), no gene assigned.
- H2O + Phosphatidylethanolamine (dihexadec-9enoyl, n-C16:1) => 2-Acyl-sn-glycero-3-phosphoethanolamine (n-C16:1) + H+ + Hexadecenoate (n-C16:1) in the periplasm. Phospholipase A1 (phosphatidylethanolamine, n-C16:1) (periplasm), no gene assigned.
- H2O + Phosphatidylethanolamine (dioctadec-11-enoyl, n-C18:1) => 2-Acyl-sn-glycero-3-phosphoethanolamine (n-C18:1) + H+ + Octadecenoate (n-C18:1) in the periplasm. Phospholipase A1 (phosphatidylethanolamine, n-C18:1) (periplasm), no gene assigned.
- H2O + 1,2-didodecanoyl-sn-glycerol 3-phosphate => 1-dodecanoyl-sn-glycerol 3-phosphate + Dodecanoate (n-C12:0) + H+ in the periplasm. Phospholipase A2 (phosphatidate, n-C12:0) (periplasm) (EC 3.1.1.4), no gene assigned.
- 1-dodecanoyl-sn-glycerol 3-phosphate + H2O => Dodecanoate (n-C12:0) + Glycerol 3-phosphate + H+ in the periplasm. Lysophospholipase L1 (2-acylglycerophosphotidate, n-C12:0) (periplasm) (EC 3.1.1.5), encoded by WP_069436535.1.
- H2O + 1,2-ditetradecanoyl-sn-glycerol 3-phosphate => 1-tetradecanoyl-sn-glycerol 3-phosphate + H+ + Tetradecanoate (n-C14:0) in the periplasm. Phospholipase A2 (phosphatidate, n-C14:0) (periplasm) (EC 3.1.1.4), no gene assigned.
- 1-tetradecanoyl-sn-glycerol 3-phosphate + H2O => Glycerol 3-phosphate + H+ + Tetradecanoate (n-C14:0) in the periplasm. Lysophospholipase L1 (2-acylglycerophosphotidate, n-C14:0) (periplasm) (EC 3.1.1.5), encoded by WP_069436535.1.
- H2O + 1,2-dihexadecanoyl-sn-glycerol 3-phosphate => 1-hexadecanoyl-sn-glycerol 3-phosphate + H+ + Hexadecanoate (n-C16:0) in the periplasm. Phospholipase A2 (phosphatidate, n-C16:0) (periplasm) (EC 3.1.1.4), no gene assigned.
- 1-hexadecanoyl-sn-glycerol 3-phosphate + H2O => Glycerol 3-phosphate + H+ + Hexadecanoate (n-C16:0) in the periplasm. Lysophospholipase L1 (2-acylglycerophosphotidate, n-C16:0) (periplasm) (EC 3.1.1.5), encoded by WP_069436535.1.
- H2O + 1,2-dioctadecanoyl-sn-glycerol 3-phosphate => 1-octadecanoyl-sn-glycerol 3-phosphate + H+ + Octadecanoate (n-C18:0) in the periplasm. Phospholipase A2 (phosphatidate, n-C18:0) (periplasm) (EC 3.1.1.4), no gene assigned.
- 1-octadecanoyl-sn-glycerol 3-phosphate + H2O => Glycerol 3-phosphate + H+ + Octadecanoate (n-C18:0) in the periplasm. Lysophospholipase L1 (2-acylglycerophosphotidate, n-C18:0) (periplasm) (EC 3.1.1.5), encoded by WP_069436535.1.
- H2O + 1,2-dioctadec-11-enoyl-sn-glycerol 3-phosphate => 1-octadec-11-enoyl-sn-glycerol 3-phosphate + H+ + Octadecenoate (n-C18:1) in the periplasm. Phospholipase A2 (phosphatidate, n-C18:1) (periplasm), no gene assigned.
- 1-octadec-11-enoyl-sn-glycerol 3-phosphate + H2O => Glycerol 3-phosphate + H+ + Octadecenoate (n-C18:1) in the periplasm. Lysophospholipase L1 (2-acylglycerophosphotidate, n-C18:1) (periplasm), encoded by WP_069436535.1.
- H2O + Phosphatidylethanolamine (dihexadecanoyl, n-C16:0) => 1-Acyl-sn-glycero-3-phosphoethanolamine (n-C16:0) + H+ + Hexadecanoate (n-C16:0) in the periplasm. Phospholipase A2 (phosphatidylethanolamine, n-C16:0) (periplasm), no gene assigned.
- 1-Acyl-sn-glycero-3-phosphoethanolamine (n-C16:0) + H2O => Sn-Glycero-3-phosphoethanolamine + H+ + Hexadecanoate (n-C16:0) in the periplasm. Lysophospholipase L1 (2-acylglycerophosphoethanolamine, n-C16:0) (periplasm), encoded by WP_069436535.1.
- H2O + Phosphatidylethanolamine (dioctadecanoyl, n-C18:0) => 1-Acyl-sn-glycero-3-phosphoethanolamine (n-C18:0) + H+ + Octadecanoate (n-C18:0) in the periplasm. Phospholipase A2 (phosphatidylethanolamine, n-C18:0) (periplasm), no gene assigned.
- 1-Acyl-sn-glycero-3-phosphoethanolamine (n-C18:0) + H2O => Sn-Glycero-3-phosphoethanolamine + H+ + Octadecanoate (n-C18:0) in the periplasm. Lysophospholipase L1 (2-acylglycerophosphoethanolamine, n-C18:0) (periplasm), encoded by WP_069436535.1.

Subsystem: Glycerophospholipid metabolism